Organism: Streptococcus salivarius K12. Proteins placed by automatic annotation (unreviewed entries).

Other members. Genes: RSSL_00608 (J7T516)

Pathway: sucrose metabolism (glycan biosynthesis) in Streptococcus salivarius K12.
